MapMan bin: External stimuli response > gravity
Species: Arabidopsis thaliana
Database: MapMan bin assignment (Mercator4 X4, Ensembl Plants 39)
Identifier: 26.2
Parent bin: External stimuli response
Child terms with annotated genes: External stimuli response > gravity > sensing and signalling (9)

External stimuli response > gravity > sensing and signalling (9):
- ARG1 (Chaperone DnaJ-domain superfamily protein)
- ARL2 (ARG1-like 2)
- AT1G17400 (uncharacterized protein)
- AT1G19115 (uncharacterized protein)
- AT1G72490 (uncharacterized protein)
- AT3G27025 (uncharacterized protein)
- AT5G14090 (regulator of nonsense transcript protein)
- SGR9 (RING/U-box superfamily protein)
- SHR (GRAS family transcription factor)
